Pyridoxal 5'-phosphate salvage in Noviherbaspirillum autotrophicum

Class: Cofactor metabolism. Proteins placed by automatic annotation (unreviewed entries).

Sub-pathway: pyridoxal 5'-phosphate from pyridoxine 5'-phosphate
Step 1 of 1: pyridoxal 5'-phosphate synthase (EC 1.4.3.5). Genes: pdxH (TSA66_22075, A0A0C2BS98)
  pyridoxine 5'-phosphate + O2 = pyridoxal 5'-phosphate + H2O2 [RHEA:15149]
  pyridoxamine 5'-phosphate + O2 + H2O = pyridoxal 5'-phosphate + H2O2 + NH4(+) [RHEA:15817]
